Pathway: Ubiquitin mediated proteolysis - Lutzomyia longipalpis
KEGG pathway lll04120
Organism: Lutzomyia longipalpis (Eukaryotes > Animals > Insects > Diptera)
Projected from a reference pathway through KEGG orthologs, so not all of it need apply to this organism.
Only part of this genome's gene assignments is listed here.
Class: Genetic Information Processing > Folding, sorting and degradation

[Genes]
129791964: ubiquitin-conjugating enzyme E2 R [K02207; EC 2.3.2.23]
RpL40 (129790410): ubiquitin-large subunit ribosomal protein L40e [K02927]
RpS27A (129789144): ubiquitin-small subunit ribosomal protein S27Ae [K02977]
SkpA (129791201): S-phase kinase-associated protein 1 [K03094]
Traf6 (129795386): TNF receptor-associated factor 6 [K03175; EC 2.3.2.27]
Uba1 (129794621): ubiquitin-activating enzyme E1 [K03178; EC 6.2.1.45]
Cul1 (129792156): cullin 1 [K03347]
shtd (129789284): anaphase-promoting complex subunit 1 [K03348]
morula (129793982): anaphase-promoting complex subunit 2 [K03349]
Cdc27 (129794042): anaphase-promoting complex subunit 3 [K03350]
APC4 (129790977): anaphase-promoting complex subunit 4 [K03351]
ida (129792716): anaphase-promoting complex subunit 5 [K03352]
Cdc16 (129787541): anaphase-promoting complex subunit 6 [K03353]
APC7 (129797005): anaphase-promoting complex subunit 7 [K03354]
129788635: anaphase-promoting complex subunit 8 [K03355]
APC10 (129787674): anaphase-promoting complex subunit 10 [K03357]
slmb (129797200): F-box and WD-40 domain protein 1/11 [K03362]
cort (129795564): protein cortex [K03363]
fzr (129793384): cell division cycle 20-like protein 1, cofactor of APC complex [K03364]
Roc1a (129791202): E3 ubiquitin-protein ligase RBX1 [K03868; EC 2.3.2.32]
Cul3 (129788917): cullin 3 [K03869]
Cul2 (129793352): cullin 2 [K03870]
Vhl (129793587): von Hippel-Lindau disease tumor supressor [K03871]
EloC (129796512): elongin-C [K03872]
EloB (129787916): elongin-B [K03873]
129793563: E3 ubiquitin-protein ligase SIAH1 [K04506; EC 2.3.2.27]
Ubc10 (129787109): ubiquitin-conjugating enzyme E2 L3 [K04552; EC 2.3.2.23]
129793930: ubiquitin-conjugating enzyme E2 J2 [K04554; EC 2.3.2.23]
Ubc7 (129790398): ubiquitin-conjugating enzyme E2 G2 [K04555; EC 2.3.2.23]
park (129791900): parkin [K04556; EC 2.3.2.31]
Ubc4 (129792137): ubiquitin-conjugating enzyme (huntingtin interacting protein 2) [K04649; EC 2.3.2.23]
Smurf (129795469): E3 ubiquitin ligase SMURF1/2 [K04678; EC 2.3.2.26]
Su(var)2-10 (129793142): E3 SUMO-protein ligase PIAS1 [K04706; EC 2.3.2.-]
Cbl (129794227): E3 ubiquitin-protein ligase CBL [K04707; EC 2.3.2.27]
Su(dx) (129788522): NEDD4-like E3 ubiquitin-protein ligase WWP1 [K05633; EC 2.3.2.26]
vih (129792779): ubiquitin-conjugating enzyme E2 C [K06688; EC 2.3.2.23]
eff (129785912): ubiquitin-conjugating enzyme E2 D [K06689; EC 2.3.2.23]
RhoBTB (129792743): Rho-related BTB domain-containing protein 1/2 [K07868]
129797527: ubiquitin B/C [K08770]
STUB1 (129789437): STIP1 homology and U-box containing protein 1 [K09561; EC 2.3.2.27]
129796303: E3 ubiquitin-protein ligase RFWD2 [K10143; EC 2.3.2.27]
Rchy1 (129789731): RING finger and CHY zinc finger domain-containing protein 1 [K10144; EC 2.3.2.27]
ago (129793846): F-box and WD-40 domain protein 7 [K10260]
Keap1 (129786215): kelch-like protein 19 [K10456]
abo (129787599): de-etiolated-1 [K10571]
Ubc6 (129788701): ubiquitin-conjugating enzyme E2 A [K10573; EC 2.3.2.23]
Ube2g1 (129796888): ubiquitin-conjugating enzyme E2 G1 [K10575; EC 2.3.2.23]
UbcE2H (129793145): ubiquitin-conjugating enzyme E2 H [K10576; EC 2.3.2.23]
lwr (129790629): ubiquitin-conjugating enzyme E2 I [K10577]
UbcE2M (129794166): ubiquitin-conjugating enzyme E2 M [K10579; EC 2.3.2.34]
129793939: ubiquitin-conjugating enzyme E2 N [K10580; EC 2.3.2.23]
129786745: ubiquitin-conjugating enzyme E2 O [K10581; EC 2.3.2.24]
129790735: ubiquitin-conjugating enzyme E2Q-like protein CG4502 isoform X1 [K10582; EC 2.3.2.23]
129789767: ubiquitin-conjugating enzyme E2 S [K10583; EC 2.3.2.23]
Bruce (129787407): baculoviral IAP repeat-containing protein 6 isoform X1 [K10586; EC 2.3.2.23]
Ube3a (129794680): ubiquitin-protein ligase E3 A [K10587; EC 2.3.2.26]
129792713: ubiquitin-protein ligase E3 B [K10588; EC 2.3.2.26]
129796342: ubiquitin-protein ligase E3 C [K10589; EC 2.3.2.26]
ctrip (129794793): E3 ubiquitin-protein ligase TRIP12 [K10590; EC 2.3.2.26]
Nedd4 (129793107): E3 ubiquitin-protein ligase NEDD4 [K10591; EC 2.3.2.26]
HUWE1 (129793789): E3 ubiquitin-protein ligase HUWE1 [K10592; EC 2.3.2.26]
hyd (129786404): E3 ubiquitin-protein ligase EDD1 [K10593; EC 2.3.2.26]
HERC2 (129797418): E3 ubiquitin-protein ligase HERC2 [K10595; EC 2.3.2.26]
Ube4A (129790139): ubiquitin conjugation factor E4 A [K10596; EC 2.3.2.27]
Ube4B (129788690): ubiquitin conjugation factor E4 B [K10597; EC 2.3.2.27]
129786059: peptidyl-prolyl cis-trans isomerase-like 2 [K10598; EC 5.2.1.8]
Prp19 (129793060): pre-mRNA-processing factor 19 [K10599; EC 2.3.2.27]
sip3 (129787280): E3 ubiquitin-protein ligase synoviolin [K10601; EC 2.3.2.27]
Fancl (129788001): E3 ubiquitin-protein ligase FANCL [K10606; EC 2.3.2.27]
129791805: tripartite motif-containing protein 37 [K10608; EC 2.3.2.27]
Cul4 (129792902): cullin 4 [K10609]
pic (129789582): DNA damage-binding protein 1 [K10610]
Roc2 (129794181): RING-box protein 2 [K10611]
Cul5 (129797181): cullin 5 [K10612]
129794298: probable E3 ubiquitin-protein ligase HERC4 isoform X1 [K10615; EC 2.3.2.26]
Aos1 (129796943): ubiquitin-like 1-activating enzyme E1 A [K10684; EC 6.2.1.45]
Uba2 (129792603): ubiquitin-like 1-activating enzyme E1 B [K10685; EC 6.2.1.45]
Uba3 (129791908): NEDD8-activating enzyme E1 [K10686; EC 6.2.1.64]
129792991: ubiquitin-conjugating enzyme E2 W [K10688; EC 2.3.2.23, 2.3.2.25]
129793258: anaphase-promoting complex subunit 13 [K12456]
Diap2 (129795184): death-associated inhibitor of apoptosis 2 [K16060]
129786691: E3 ubiquitin-protein ligase XIAP-like [K16061]
129792052: death-associated inhibitor of apoptosis 1-like [K16061]
129792054: E3 ubiquitin-protein ligase XIAP-like [K16061]
129792057: baculoviral IAP repeat-containing protein 3-like [K16061]
Ubc2 (129788650): ubiquitin-conjugating enzyme E2 E [K20217; EC 2.3.2.23]
129792256: anaphase-promoting complex subunit 15 [K25228]
